Thiamine biosynthesis in Candidatus Vallotia cooleyia

Genome GCF_020541305.1 (Betaproteobacteria); 6 of 11 orthologous groups present.

- ThiC, 4-amino-2-methyl-5-hydroxymethylpyrimidine (HMP) synthase ThiC (COG0422; EC 4.1.99.17): GJV44_RS04320 (WP_226806956.1, 643 aa)
- ThiD, Hydroxymethylpyrimidine/phosphomethylpyrimidine kinase (COG0351; EC 2.7.1.49;EC 2.7.4.7): GJV44_RS04455 (WP_226806961.1, 268 aa)
- ThiS, Sulfur carrier protein ThiS (COG2104): GJV44_RS02445 (WP_226806162.1, 66 aa)
- ThiE, Thiamine monophosphate synthase (COG0352; EC 2.5.1.3): GJV44_RS02435 (WP_226806158.1, 375 aa), GJV44_RS02740 (WP_226806247.1, 188 aa)
- ThiG, Thiazole synthase ThiGH, ThiG subunit (COG2022; EC 2.8.1.10): GJV44_RS02440 (WP_226806160.1, 280 aa)
- ThiL, Thiamine monophosphate kinase (COG0611; EC 2.7.4.16): GJV44_RS02035 (WP_226806823.1, 344 aa)
Not found in this genome: ThiI (COG0301), ThiH (COG1060), ThiM (COG2145), ThiN (COG1564), ThiR (COG1992)
